Riboflavin metabolism in Nocardia pseudobrasiliensis NBRC 108224
Subsystem of EMBL GEMs Nocardia pseudobrasiliensis NBRC 108224, a genome-scale metabolic model of Nocardia pseudobrasiliensis NBRC 108224. It holds 3 reactions and 3 genes.
The model file names no subsystems; reactions are grouped by the subsystem or pathway that their identifiers have in BiGG, VMH, KEGG or MetaCyc, so a group may be only a fragment of its pathway.

1. ACP1 FMN (ACP1_FMN), EC 3.1.3.2
   FMN + H2O → Phosphate + Riboflavin  (cytosol)
   Genes: WP_067996840.1

2. GTP cyclohydrolase II (GTPCII)
   GTP + 3 H2O → Formate + 2 H+ + Diphosphate + 2 5 Diamino 6 hydroxy 4 5 phosphoribosylamino pyrimidine  (cytosol)
   Genes: WP_062511846.1 or WP_067993850.1

3. Diaminohydroxyphosphoribosylaminopyrimidine deaminase (DHPPDA)
   H+ + H2O + 2 5 Diamino 6 hydroxy 4 5 phosphoribosylamino pyrimidine → 5-Amino-6-(5'-phosphoribosylamino)uracil + Ammonium  (cytosol)